Polypeptide chain elongation in Paraprevotella xylaniphila YIT 11841

Class: Protein biosynthesis. Proteins placed by automatic annotation (unreviewed entries).

Other members. Genes: efp (HMPREF9442_00843, F3QRN9)
